Pentose phosphate pathway in Fundulus heteroclitus

Class: Carbohydrate degradation. Proteins placed by automatic annotation (unreviewed entries).

Sub-pathway: D-ribose 5-phosphate from D-ribulose 5-phosphate (non-oxidative stage)
Step 1 of 1: ribose-5-phosphate isomerase (EC 5.3.1.6). Genes: ENSFHEG00000008006.1 (A0A3Q2T0N7)
  aldehydo-D-ribose 5-phosphate = D-ribulose 5-phosphate [RHEA:14657]

Sub-pathway: D-glyceraldehyde 3-phosphate and beta-D-fructose 6-phosphate from D-ribose 5-phosphate and D-xylulose 5-phosphate (non-oxidative stage)
Step 2 of 3: transaldolase (EC 2.2.1.2). Genes: ENSFHEG00000022170.1 (A0A146P488)
  D-sedoheptulose 7-phosphate + D-glyceraldehyde 3-phosphate = D-erythrose 4-phosphate + beta-D-fructose 6-phosphate [RHEA:17053]

Sub-pathway: D-ribulose 5-phosphate from D-glucose 6-phosphate (oxidative stage)
Step 1 of 3: glucose-6-phosphate dehydrogenase (NADP(+)) (EC 1.1.1.49); glucose-6-phosphate dehydrogenase [NAD(P)(+)] (EC 1.1.1.363). Genes: ENSFHEG00000015039.1 (A0A146WRY6), ENSFHEG00000023169.1 (A0A3Q2UR09)
  D-glucose 6-phosphate + NADP(+) = 6-phospho-D-glucono-1,5-lactone + NADPH + H(+) [RHEA:15841]
Step 2 of 3: 6-phosphogluconolactonase (EC 3.1.1.31). Genes: ENSFHEG00000015437.1 (A0A3Q2PKS4)
  6-phospho-D-glucono-1,5-lactone + H2O = 6-phospho-D-gluconate + H(+) [RHEA:12556]
Step 3 of 3: phosphogluconate dehydrogenase (NADP(+)-dependent, decarboxylating) (EC 1.1.1.44). Genes: ENSFHEG00000008152.1 (A0A3Q2P5C4)
  6-phospho-D-gluconate + NADP(+) = D-ribulose 5-phosphate + CO2 + NADPH [RHEA:10116]

Not placed at a step:
Other members. Genes: ENSFHEG00000020038.1 (A0A3Q2PY20)
